Pathway: Degradation of flavonoids - Pseudanabaena galeata
KEGG pathway pgx00946
Organism: Pseudanabaena galeata (Prokaryotes > Bacteria > Cyanobacteriota > Pseudanabaena)
The steps and any description are KEGG's general ones. This genome's genes are matched to them by orthology.
Only part of this genome's gene assignments is listed here.
Class: Metabolism > Biosynthesis of other secondary metabolites

[Reactions]
Daidzin => Daidzein. Daidzin + H2O <=> Daidzein + beta-D-Glucose (R13051, EC 3.2.1.21). Catalysed by beta-glucosidase: OA858_07060.
Genistin => Genistein. Genistin + H2O <=> Genistein + beta-D-Glucose (R13052, EC 3.2.1.21). Catalysed by beta-glucosidase: OA858_07060.
Isoquercitrin => Quercetin. Isoquercitrin + H2O <=> Quercetin + beta-D-Glucose (R13065, EC 3.2.1.21). Catalysed by beta-glucosidase: OA858_07060.
Naringenin 7-O-beta-D-glucoside => Naringenin. Naringenin 7-O-beta-D-glucoside + H2O <=> Naringenin + beta-D-Glucose (R13081, EC 3.2.1.21). Catalysed by beta-glucosidase: OA858_07060.
